# Protein homeostasis > proteolysis > aspartic-type peptidase activities

Organism: Manihot esculenta
Source: MapMan bin assignment (MapMan store resource 540)

Protein homeostasis > proteolysis > aspartic-type peptidase activities > A1-class protease (Pepsin) (74):
LOC110599930, LOC110601104, LOC110601409, LOC110602659, LOC110602878, LOC110603439, LOC110603937, LOC110604089, LOC110604154, LOC110605114, LOC110606094, LOC110606505, LOC110606527, LOC110606552, LOC110606717, LOC110609801, LOC110609835, LOC110610566, LOC110610682, LOC110610718, LOC110610943, LOC110611105, LOC110611986, LOC110612143, LOC110612171,
LOC110612341, LOC110612662, LOC110612985, LOC110613160, LOC110613372, LOC110614110, LOC110614459, LOC110614542, LOC110614579, LOC110615563, LOC110615683, LOC110616121, LOC110616122, LOC110616763, LOC110617658, LOC110617815, LOC110618061, LOC110619720, LOC110621212, LOC110621631, LOC110622572, LOC110623105, LOC110623191, LOC110623318, LOC110623319,
LOC110623339, LOC110623340, LOC110623999, LOC110624749, LOC110625914, LOC110625917, LOC110626192, LOC110627800, LOC110628241, LOC110628659, LOC110629592, LOC110629710, LOC110629795, LOC122721738, LOC122724525, LOC122724606, manes.02g168100, manes.03g183600, manes.03g184000, manes.09g094300, manes.11g125100, manes.13g115700, manes.16g132800, manes.18g060100

Identifier: 19.4.3
Parent bin: Protein homeostasis > proteolysis
Child terms with annotated genes: Protein homeostasis > proteolysis > aspartic-type peptidase activities > A1-class protease (Pepsin) (74)
